Organism: Chlamydia poikilotherma. Proteins placed by automatic annotation (unreviewed entries).

Sub-pathway: isopentenyl diphosphate from 1-deoxy-D-xylulose 5-phosphate
Step 1 of 6: 1-deoxy-D-xylulose-5-phosphate reductoisomerase (EC 1.1.1.267). Genes: dxr (C834K_0466, A0A3B0QG56)
  2-C-methyl-D-erythritol 4-phosphate + NADP(+) = 1-deoxy-D-xylulose 5-phosphate + NADPH + H(+) [RHEA:13717]
Step 2 of 6: 2-C-methyl-D-erythritol 4-phosphate cytidylyltransferase (EC 2.7.7.60). Genes: ispD (C834K_0176, A0A3B0QF70)
  2-C-methyl-D-erythritol 4-phosphate + CTP + H(+) = 4-CDP-2-C-methyl-D-erythritol + diphosphate [RHEA:13429]
Step 3 of 6: 4-(cytidine 5'-diphospho)-2-C-methyl-D-erythritol kinase (EC 2.7.1.148). Genes: ispE (C834K_0837, A0A3B0Q8S3)
  4-CDP-2-C-methyl-D-erythritol + ATP = 4-CDP-2-C-methyl-D-erythritol 2-phosphate + ADP + H(+) [RHEA:18437]
Step 4 of 6: 2-C-methyl-D-erythritol 2,4-cyclodiphosphate synthase (EC 4.6.1.12). Genes: ispF (C834K_0208, A0A3B0PUV6)
  4-CDP-2-C-methyl-D-erythritol 2-phosphate = 2-C-methyl-D-erythritol 2,4-cyclic diphosphate + CMP [RHEA:23864]
Step 5 of 6: (E)-4-hydroxy-3-methylbut-2-enyl-diphosphate synthase (flavodoxin) (EC 1.17.7.3); (E)-4-hydroxy-3-methylbut-2-enyl-diphosphate synthase (ferredoxin) (EC 1.17.7.1). Genes: ispG (C834K_0447, A0A3B0PVM6)
  (2E)-4-hydroxy-3-methylbut-2-enyl diphosphate + oxidized [flavodoxin] + H2O + 2 H(+) = 2-C-methyl-D-erythritol 2,4-cyclic diphosphate + reduced [flavodoxin] [RHEA:43604]
  (2E)-4-hydroxy-3-methylbut-2-enyl diphosphate + 2 oxidized [2Fe-2S]-[ferredoxin] + H2O = 2-C-methyl-D-erythritol 2,4-cyclic diphosphate + 2 reduced [2Fe-2S]-[ferredoxin] + H(+) [RHEA:26119]
Step 6 of 6: 4-hydroxy-3-methylbut-2-enyl diphosphate reductase (EC 1.17.7.4). Genes: ispH (C834K_0766, A0A3B0PSQ1)
  dimethylallyl diphosphate + 2 oxidized [2Fe-2S]-[ferredoxin] + H2O = (2E)-4-hydroxy-3-methylbut-2-enyl diphosphate + 2 reduced [2Fe-2S]-[ferredoxin] + 2 H(+) [RHEA:24825]
  isopentenyl diphosphate + 2 oxidized [2Fe-2S]-[ferredoxin] + H2O = (2E)-4-hydroxy-3-methylbut-2-enyl diphosphate + 2 reduced [2Fe-2S]-[ferredoxin] + 2 H(+) [RHEA:24488]

Pathway: isopentenyl diphosphate biosynthesis via DXP pathway (isoprenoid biosynthesis) in Chlamydia poikilotherma.
